# Biosynthesis of siderophore group nonribosomal peptides - Mycolicibacterium moriokaense
KEGG pathway mmor01053
Organism: Mycolicibacterium moriokaense (Prokaryotes > Bacteria > Actinomycetota > Mycolicibacterium)
The steps and any description are KEGG's general ones. This genome's genes are matched to them by orthology.
Class: Metabolism > Metabolism of terpenoids and polyketides

Reactions:
* Chorismate <=> Isochorismate (R01717, EC 5.4.4.2). Catalysed by isochorismate synthase: entC (MMOR_50610).
* 2,3-Dihydroxybenzoate => Enterochelin. 6 ATP + 3 2,3-Dihydroxybenzoate + 3 L-Serine <=> Enterochelin + 6 AMP + 6 Diphosphate (R07644, EC 6.3.2.14). Catalysed by enterobactin synthetase component D / holo-[acyl-carrier protein] synthase: MMOR_40970.

Other genes on the map:
* MMOR_27510: 2,3-dihydroxybenzoate-AMP ligase [K04787; EC 6.3.2.-]
* mbtB (MMOR_27520): phenyloxazoline synthase MbtB [K04788]
* mbtE (MMOR_27540): non-ribosomal peptide synthetase [K04789]
* MMOR_27660: putative polyketide synthase MbtC [K04790]
* MMOR_27670: hypothetical protein [K04791]
* mbtF (MMOR_27550): non-ribosomal peptide synthetase [K04792]
* MMOR_27560: lysine 6-monooxygenase [K04793]
